# Vang05g03420 targets

Organism: Vigna angularis
Source: PlantRegMap
Method: promoter motif matches that lie in conserved elements or pass the FunTFBS conservation filter

Targets with a functional binding site (FunTFBS) (67):
Vang0002ss00390, Vang0004ss01090, Vang0005s01670, Vang0010ss01140, Vang0011ss00070, Vang0021ss00240, Vang0022ss03680, Vang0032ss02030, Vang0039ss00350, Vang0041s00370, Vang0045ss00730, Vang0057ss02030, Vang0057ss02220, Vang0076s00040, Vang0082s00370, Vang0082s00520, Vang0082s00620, Vang0134s00650, Vang0137s00280, Vang0172s00180, Vang0174s00120, Vang01g00680, Vang01g04390, Vang01g04820, Vang01g10160,
Vang01g11630, Vang01g13760, Vang01g13830, Vang0256s00160, Vang0273s00200, Vang02g03180, Vang02g05010, Vang02g06460, Vang02g11180, Vang02g15720, Vang0326s00030, Vang0333s00160, Vang03g07770, Vang03g10390, Vang0407s00070, Vang0410s00020, Vang0489s00020, Vang04g00750, Vang04g16470, Vang05g03090, Vang05g05710, Vang05g07340, Vang0607s00030, Vang0609s00050, Vang06g06900,
Vang06g09050, Vang06g21070, Vang0706s00060, Vang0788s00020, Vang07g01410, Vang07g06390, Vang0818s00050, Vang09g00350, Vang09g03840, Vang10g03930, Vang11g00310, Vang11g07480, Vang11g08600, Vang11g12720, Vang11g14860, Vang11g15520, Vang11g17100

Targets with a motif in a conserved element (489):
Vang0002ss00380, Vang0002ss01330, Vang0002ss01440, Vang0002ss01550, Vang0002ss01590, Vang0002ss02040, Vang0002ss02050, Vang0004ss00050, Vang0004ss00530, Vang0004ss00640, Vang0004ss00660, Vang0005s00050, Vang0005s00100, Vang0005s00160, Vang0005s00360, Vang0010ss00550, Vang0010ss00970, Vang0010ss01010, Vang0010ss01080, Vang0010ss01090, Vang0010ss01180, Vang0010ss01640, Vang0010ss01800, Vang0010ss01940, Vang0010ss02350,
Vang0010ss02480, Vang0010ss02610, Vang0010ss02760, Vang0013ss00050, Vang0013ss00180, Vang0013ss01180, Vang0016ss00080, Vang0017s00960, Vang0017s01160, Vang0021ss00020, Vang0021ss00430, Vang0021ss00940, Vang0021ss01300, Vang0021ss01610, Vang0021ss01960, Vang0021ss01970, Vang0021ss02180, Vang0022ss00300, Vang0022ss00740, Vang0022ss01480, Vang0022ss01590, Vang0022ss01790, Vang0022ss02460, Vang0022ss02700, Vang0022ss03610,
Vang0022ss03790, Vang0022ss04590, Vang0026ss00570, Vang0029ss00290, Vang0030ss00320, Vang0032ss00940, Vang0032ss01000, Vang0032ss02160, Vang0033ss00310, Vang0033ss01570, Vang0033ss01700, Vang0033ss01730, Vang0038s00070, Vang0038s00530, Vang0038s00550, Vang0039ss00070, Vang0041ss00010, Vang0045ss00970, Vang0045ss01180, Vang0045ss01290, Vang0051s00400, Vang0051s00610, Vang0052ss00100, Vang0053ss00090, Vang0057s00610,
Vang0057ss00500, Vang0057ss01110, Vang0057ss02310, Vang0058ss00460, Vang0058ss00630, Vang0058ss00790, Vang0063ss00600, Vang0063ss01080, Vang0064ss00540, Vang0064ss00680, Vang0066ss00170, Vang0066ss00190, Vang0066ss00270, Vang0069ss00850, Vang0069ss01170, Vang0069ss01490, Vang0069ss01760, Vang0070s00460, Vang0071ss00420, Vang0071ss00590, Vang0076s00280, Vang0082s00050, Vang0084s00090, Vang0087s00170, Vang0090s00380,
Vang0103s00260, Vang0109s00080, Vang0109s00370, Vang0109s00470, Vang0109s00590, Vang0110s00250, Vang0114s00150, Vang0145s00370, Vang0145s00420, Vang0164s00090, Vang0164s00100, Vang0164s00350, Vang0171s00180, Vang0172s00430, Vang0172s00470, Vang0173s00040, Vang0174s00270, Vang0174s00310, Vang0176s00020, Vang0182s00080, Vang0182s00310, Vang0183s00090, Vang0190s00220, Vang0190s00270, Vang0197s00180,
Vang01g00140, Vang01g00630, Vang01g00970, Vang01g03850, Vang01g04240, Vang01g04560, Vang01g05110, Vang01g05720, Vang01g06770, Vang01g07520, Vang01g07990, Vang01g08500, Vang01g08570, Vang01g08740, Vang01g09240, Vang01g10550, Vang01g11880, Vang01g11980, Vang01g12900, Vang01g13220, Vang01g14380, Vang01g14410, Vang01g15430, Vang01g15540, Vang01g16300,
Vang01g16800, Vang01g18170, Vang01g18280, Vang01g18680, Vang0203s00140, Vang0205s00170, Vang0205s00240, Vang0216s00250, Vang0228s00060, Vang0228s00210, Vang0238s00050, Vang0248s00080, Vang0255s00060, Vang0268s00460, Vang0293s00120, Vang02g01060, Vang02g01070, Vang02g01890, Vang02g02010, Vang02g02610, Vang02g02750, Vang02g04240, Vang02g04920, Vang02g05020, Vang02g05090,
Vang02g05420, Vang02g05430, Vang02g07830, Vang02g07910, Vang02g08260, Vang02g08350, Vang02g08460, Vang02g08500, Vang02g09160, Vang02g09340, Vang02g09360, Vang02g09660, Vang02g09740, Vang02g10240, Vang02g10340, Vang02g10350, Vang02g10410, Vang02g12130, Vang02g12920, Vang02g13500, Vang02g13820, Vang02g15020, Vang0304s00120, Vang0306s00070, Vang0308s00080,
Vang0308s00120, Vang0309s00030, Vang0309s00270, Vang0319s00080, Vang0319s00120, Vang0326s00100, Vang0340s00090, Vang0346s00170, Vang0349s00010, Vang0352s00150, Vang0361s00240, Vang0361s00250, Vang0376s00060, Vang0380s00120, Vang0387s00200, Vang0387s00220, Vang0394s00160, Vang03g00170, Vang03g00630, Vang03g00790, Vang03g00840, Vang03g00960, Vang03g01690, Vang03g02250, Vang03g02270,
Vang03g03750, Vang03g03940, Vang03g04080, Vang03g04790, Vang03g05180, Vang03g05380, Vang03g06390, Vang03g06400, Vang03g06490, Vang03g06880, Vang03g07110, Vang03g07560, Vang03g08390, Vang03g08580, Vang03g08970, Vang03g09660, Vang03g10510, Vang03g11160, Vang03g11400, Vang03g11490, Vang03g11500, Vang03g11880, Vang03g13940, Vang03g14160, Vang03g14220,
Vang03g15190, Vang03g15280, Vang03g15340, Vang03g16330, Vang03g17080, Vang0404s00040, Vang0410s00060, Vang0411s00080, Vang0454s00070, Vang0471s00050, Vang0488s00040, Vang04g00300, Vang04g00380, Vang04g00400, Vang04g00560, Vang04g00730, Vang04g00930, Vang04g01370, Vang04g01840, Vang04g02420, Vang04g02440, Vang04g02610, Vang04g04630, Vang04g05700, Vang04g06350,
Vang04g07300, Vang04g07390, Vang04g07410, Vang04g08620, Vang04g08780, Vang04g09240, Vang04g10110, Vang04g10820, Vang04g12600, Vang04g13270, Vang04g13730, Vang04g14640, Vang04g14710, Vang04g14800, Vang04g14980, Vang04g15000, Vang04g15210, Vang04g15820, Vang04g16040, Vang04g16450, Vang04g16540, Vang04g17520, Vang04g17760, Vang04g17950, Vang0505s00130,
Vang0505s00150, Vang0537s00090, Vang0551s00010, Vang0562s00070, Vang0567s00020, Vang0571s00010, Vang05g01000, Vang05g01090, Vang05g01560, Vang05g01600, Vang05g02490, Vang05g03250, Vang05g03740, Vang05g05250, Vang05g05430, Vang05g05650, Vang05g05830, Vang05g06720, Vang05g07270, Vang05g07700, Vang05g07860, Vang05g08880, Vang05g09390, Vang05g09620, Vang05g10000,
Vang0609s00040, Vang0627s00090, Vang0640s00020, Vang0645s00090, Vang0659s00020, Vang0679s00030, Vang06g00100, Vang06g00200, Vang06g00770, Vang06g01140, Vang06g01320, Vang06g02890, Vang06g02960, Vang06g03280, Vang06g03560, Vang06g04730, Vang06g04870, Vang06g05030, Vang06g05080, Vang06g06340, Vang06g06350, Vang06g06500, Vang06g06840, Vang06g06940, Vang06g07330,
Vang06g07380, Vang06g07740, Vang06g07980, Vang06g08170, Vang06g08350, Vang06g08790, Vang06g09630, Vang06g09850, Vang06g10080, Vang06g10430, Vang06g10630, Vang06g10770, Vang06g11780, Vang06g14010, Vang06g14640, Vang06g14960, Vang06g15020, Vang06g15520, Vang06g15780, Vang06g16010, Vang06g16310, Vang06g16800, Vang06g17280, Vang06g18030, Vang06g18120,
Vang06g18140, Vang06g18770, Vang06g19700, Vang06g20100, Vang06g20550, Vang06g20590, Vang06g20770, Vang06g22260, Vang06g22530, Vang06g23670, Vang06g24110, Vang06g24530, Vang06g24600, Vang06g24790, Vang06g25440, Vang0728s00010, Vang0766s00010, Vang0777s00010, Vang0799s00010, Vang07g00570, Vang07g00590, Vang07g01850, Vang07g02420, Vang07g03880, Vang07g04020,
Vang07g04560, Vang07g04820, Vang07g05030, Vang07g05700, Vang07g05970, Vang07g06130, Vang07g07250, Vang07g07330, Vang07g07810, Vang07g07930, Vang07g08170, Vang07g08550, Vang07g08610, Vang0857s00100, Vang0884s00060, Vang0884s00070, Vang0893s00010, Vang08g00320, Vang08g00820, Vang08g00910, Vang08g01350, Vang08g03810, Vang08g04650, Vang08g04690, Vang08g05300,
Vang08g05530, Vang08g05710, Vang08g06350, Vang08g06430, Vang0937s00020, Vang0997s00020, Vang09g00570, Vang09g01130, Vang09g02130, Vang09g02440, Vang09g02460, Vang09g03160, Vang09g03660, Vang09g03670, Vang09g04810, Vang09g06510, Vang09g06530, Vang09g07080, Vang09g08020, Vang09g08100, Vang09g08930, Vang09g09080, Vang1097s00030, Vang10g02600, Vang10g03160,
Vang10g03470, Vang10g03570, Vang10g03870, Vang10g04180, Vang10g04290, Vang10g04440, Vang10g05470, Vang10g06610, Vang11g01390, Vang11g01440, Vang11g02050, Vang11g04900, Vang11g05250, Vang11g05710, Vang11g06210, Vang11g06510, Vang11g06620, Vang11g07060, Vang11g07120, Vang11g07930, Vang11g09530, Vang11g09680, Vang11g09780, Vang11g10310, Vang11g10550,
Vang11g11260, Vang11g12770, Vang11g13060, Vang11g13930, Vang11g14580, Vang11g15120, Vang11g15450, Vang11g15860, Vang11g16460, Vang11g17950, Vang11g18260, Vang11g18420, Vang11g19000, Vang1472s00010
